Pathway: Nitrogen metabolism - Dictyostelium purpureum (cellular slime mold)
KEGG pathway dpp00910
Organism: Dictyostelium purpureum (cellular slime mold) (Eukaryotes > Protists > Amoebozoa > Dictyostelia)
The steps and any description are KEGG's general ones. This genome's genes are matched to them by orthology.
Class: Metabolism > Energy metabolism

The biological process of the nitrogen cycle is a complex interplay among different microorganisms catalyzing different reactions, where nitrogen is found in various oxidation states ranging from +5 in nitrate to -3 in ammonia. The core nitrogen cycle involves four reduction pathways and two oxidation pathways. Nitrogen fixation is the process of reducing atmospheric molecular nitrogen to ammonia, a biologically useful reduced form incorporated into amino acids and other vital compounds. The ability of fixing atmospheric nitrogen by the nitrogenase enzyme complex is present in restricted prokaryotes (diazotrophs). The other reduction pathways are assimilatory nitrate reduction and dissimilatory nitrate reduction both for conversion to ammonia, and denitrification. Denitrification is a respiration in which nitrate or nitrite is reduced as a terminal electron acceptor under low oxygen or anoxic conditions, producing gaseous nitrogen compounds (N2, NO and N2O) to the atmosphere. The two oxidation pathways are nitrification and anaerobic ammonium oxidation (anammox). Nitrification is the oxidation of ammonia (NH3) with oxygen into nitrite followed by the oxidation of nitrite into nitrate. The first step is performed by ammonia-oxidizing microorganisms (e.g., Nitrosomonas and Nitrosococcus) and the second step by nitrite-oxidizing microorganisms (e.g., Nitrobacter). Anammox is a biochemical process of oxidizing ammonium (NH4+) into dinitrogen gas (N2) using nitrite as an electron acceptor. It occurs in the anammoxosome, a membrane bound compartment inside the cytoplasm, of anammox bacteria (e.g., Planctomycetes).

Reactions
Ammonia => L-Glutamine. ATP + L-Glutamate + Ammonia <=> ADP + Orthophosphate + L-Glutamine (R00253, EC 6.3.1.2). Catalysed by glutamine synthetase: DICPUDRAFT_50065, DICPUDRAFT_53182, DICPUDRAFT_93892.
L-Glutamate <=> Ammonia. L-Glutamate + NAD+ + H2O <=> 2-Oxoglutarate + Ammonia + NADH + H+ (R00243, EC 1.4.1.2, 1.4.1.3). Catalysed by glutamate dehydrogenase (NAD(P)+): DICPUDRAFT_55370; glutamate dehydrogenase: DICPUDRAFT_94010.
L-Glutamate <=> Ammonia. L-Glutamate + NADP+ + H2O <=> 2-Oxoglutarate + Ammonia + NADPH + H+ (R00248, EC 1.4.1.3). Catalysed by glutamate dehydrogenase (NAD(P)+): DICPUDRAFT_55370.
CO2 => HCO3-. HCO3- + H+ <=> CO2 + H2O (R10092, EC 4.2.1.1). Catalysed by carbonic anhydrase: DICPUDRAFT_147072.
2-Nitropropane => Nitrite. Ethylnitronate + Oxygen + Reduced FMN <=> Acetaldehyde + Nitrite + FMN + H2O (R00025, EC 1.13.12.16). Catalysed by nitronate monooxygenase: DICPUDRAFT_150117.
